Organism: Micromonospora nigra. Proteins placed by automatic annotation (unreviewed entries).

Member: 5-amino-6-(D-ribitylamino)uracil--L-tyrosine 4-hydroxyphenyl transferase (EC 2.5.1.147); 7,8-didemethyl-8-hydroxy-5-deazariboflavin synthase (EC 4.3.1.32). Genes: GA0070616_3614 (A0A1C6SF43)
  5-amino-6-(D-ribitylamino)uracil + L-tyrosine + S-adenosyl-L-methionine = 5-amino-5-(4-hydroxybenzyl)-6-(D-ribitylimino)-5,6-dihydrouracil + 2-iminoacetate + 5'-deoxyadenosine + L-methionine + H(+) [RHEA:55200]
  5-amino-5-(4-hydroxybenzyl)-6-(D-ribitylimino)-5,6-dihydrouracil + S-adenosyl-L-methionine = 7,8-didemethyl-8-hydroxy-5-deazariboflavin + 5'-deoxyadenosine + L-methionine + NH4(+) + H(+) [RHEA:55204]

Pathway: coenzyme F0 biosynthesis (cofactor biosynthesis) in Micromonospora nigra.
